(R,R)-butane-2,3-diol biosynthesis in Kordia algicida OT-1

Class: Polyol metabolism. Proteins placed by automatic annotation (unreviewed entries).

Sub-pathway: (R,R)-butane-2,3-diol from pyruvate
Step 2 of 3: acetolactate decarboxylase (EC 4.1.1.5). Genes: KAOT1_11627 (A9DIA0)
  (2S)-2-acetolactate + H(+) = (R)-acetoin + CO2 [RHEA:21580]
